A KEGG organism pathway
Organism: Providencia sp. TYF-12 (Prokaryotes > Bacteria > Enterobacteria > Providencia)
Projected from a reference pathway through KEGG orthologs, so not all of it need apply to this organism.
Only part of this genome's gene assignments is listed here.

Reactions
  Adenylyl-[sulfur-carrier protein] => Thiocarboxy-[sulfur-carrier protein]. [Enzyme]-S-sulfanylcysteine + Adenylyl-[sulfur-carrier protein] + Reduced acceptor <=> AMP + Thiocarboxy-[sulfur-carrier protein] + [Enzyme]-cysteine + Acceptor (R07461, EC 2.8.1.4). Catalysed by tRNA uracil 4-sulfurtransferase: thiI (ABE954_03900).
  L-Tyrosine => Iminoglycine. L-Tyrosine + S-Adenosyl-L-methionine + Reduced acceptor <=> Iminoglycine + 4-Cresol + 5'-Deoxyadenosine + L-Methionine + Acceptor (R10246, EC 4.1.99.19). Catalysed by 2-iminoacetate synthase: thiH (ABE954_02055).
  Aminoimidazole ribotide => 4-Amino-2-methyl-5-(phosphooxymethyl)pyrimidine. Aminoimidazole ribotide + S-Adenosyl-L-methionine <=> 4-Amino-2-methyl-5-(phosphooxymethyl)pyrimidine + 5'-Deoxyadenosine + L-Methionine + Formate + CO (R03472, EC 4.1.99.17). Catalysed by phosphomethylpyrimidine synthase: thiC (ABE954_02080).
  Thiamin monophosphate => Thiamin diphosphate. ATP + Thiamin monophosphate <=> ADP + Thiamin diphosphate (R00617, EC 2.7.4.16). Catalysed by thiamine-monophosphate kinase: thiL (ABE954_03810).
  Thiamin monophosphate => Thiamine. Thiamin monophosphate + H2O <=> Thiamine + Orthophosphate (R02135, EC 3.1.3.1). Catalysed by alkaline phosphatase: phoA (ABE954_03070).

The pathway described above: Thiamine metabolism - Providencia sp. TYF-12
KEGG pathway prov00730
Class: Metabolism > Metabolism of cofactors and vitamins

Modules complete in this genome
  Thiamine biosynthesis, prokaryotes, AIR (+ DXP/tyrosine) => TMP/TPP (M00127)
